# Biosynthesis of various plant secondary metabolites - Anaerocolumna chitinilytica
KEGG pathway acht00999
Organism: Anaerocolumna chitinilytica (Prokaryotes > Bacteria > Clostridia > Anaerocolumna)
Derived from the reference map by orthology, which does not show that the pathway is active here.
Class: Metabolism > Biosynthesis of other secondary metabolites

Reactions:
- L-Methionine => S-Adenosyl-L-methionine. Orthophosphate + Diphosphate + S-Adenosyl-L-methionine <=> ATP + L-Methionine + H2O (R00177, EC 2.5.1.6). Catalysed by S-adenosylmethionine synthetase: metK (bsdcttw_48650).
- cis-beta-D-Glucosyl-2-hydroxycinnamate => cis-2-Hydroxycinnamate. cis-beta-D-Glucosyl-2-hydroxycinnamate + H2O <=> cis-2-Hydroxycinnamate + D-Glucose (R04998, EC 3.2.1.21). Catalysed by beta-glucosidase: bsdcttw_06380, bsdcttw_06390, bsdcttw_06400, bsdcttw_09520, bsdcttw_12440, bsdcttw_17270, bsdcttw_20330, bsdcttw_22790, bsdcttw_22860, bsdcttw_23530, bsdcttw_33420, bsdcttw_33480; beta-glucosidase: bsdcttw_15740, bsdcttw_39220.
